# Photosynthesis > photophosphorylation > chlororespiration > NADH dehydrogenase-like (NDH) complex > subcomplex B > component PnsB4/NDF6

Organism: Solanum tuberosum
Source: MapMan bin assignment (PLAZA 5.0)

Genes assigned to this bin (1):
- LOC102584759 (photosynthetic NDH subunit of subcomplex B 4, chloroplastic)

Identifier: 1.1.8.1.3.4
Parent bin: Photosynthesis > photophosphorylation > chlororespiration > NADH dehydrogenase-like (NDH) complex > subcomplex B
